Pathway: Lipopolysaccharide biosynthesis - Hydrogenophaga taeniospiralis
KEGG pathway htn00540
Organism: Hydrogenophaga taeniospiralis (Prokaryotes > Bacteria > Betaproteobacteria > Hydrogenophaga)
Genes are placed on KEGG's reference pathway by orthology. The organism may not use every step.
Class: Metabolism > Glycan biosynthesis and metabolism

KDO2-lipid A biosynthesis, Raetz pathway, LpxL-LpxM type (module M00060, partly present)
Step 1: UDP-N-acetyl-alpha-D-glucosamine => UDP-3-O-(3-hydroxytetradecanoyl)-N-acetylglucosamine. (3R)-3-Hydroxytetradecanoyl-[acyl-carrier protein] + UDP-N-acetyl-alpha-D-glucosamine <=> Acyl-carrier protein + UDP-3-O-(3-hydroxytetradecanoyl)-N-acetylglucosamine (R04567, EC 2.3.1.129). Catalysed by UDP-N-acetylglucosamine acyltransferase: lpxA (KI616_11340).
Step 2: UDP-3-O-(3-hydroxytetradecanoyl)-N-acetylglucosamine => UDP-3-O-(3-hydroxytetradecanoyl)-D-glucosamine. UDP-3-O-(3-hydroxytetradecanoyl)-N-acetylglucosamine + H2O <=> UDP-3-O-(3-hydroxytetradecanoyl)-D-glucosamine + Acetate (R04587, EC 3.5.1.108). Catalysed by UDP-3-O-[3-hydroxymyristoyl] N-acetylglucosamine deacetylase: KI616_04350.
Step 3: UDP-3-O-(3-hydroxytetradecanoyl)-D-glucosamine => UDP-2,3-bis(3-hydroxytetradecanoyl)glucosamine. UDP-3-O-(3-hydroxytetradecanoyl)-D-glucosamine + (3R)-3-Hydroxytetradecanoyl-[acyl-carrier protein] <=> UDP-2,3-bis(3-hydroxytetradecanoyl)glucosamine + Acyl-carrier protein (R04550, EC 2.3.1.191). Catalysed by UDP-3-O-[3-hydroxymyristoyl] glucosamine N-acyltransferase: lpxD (KI616_11330).
Step 4: UDP-2,3-bis(3-hydroxytetradecanoyl)glucosamine => Lipid X. UDP-2,3-bis(3-hydroxytetradecanoyl)glucosamine + H2O <=> UMP + Lipid X (R04549, EC 3.6.1.54). Catalysed by UDP-2,3-diacylglucosamine hydrolase: KI616_10610.
Step 5: UDP-2,3-bis(3-hydroxytetradecanoyl)glucosamine + Lipid X => Lipid A disaccharide. UDP-2,3-bis(3-hydroxytetradecanoyl)glucosamine + Lipid X <=> UDP + Lipid A disaccharide (R04606, EC 2.4.1.182). Catalysed by lipid-A-disaccharide synthase: lpxB (KI616_11345).
Step 6: Lipid A disaccharide => 2,3,2'3'-Tetrakis(3-hydroxytetradecanoyl)-D-glucosaminyl-1,6-beta-D-glucosamine 1,4'-bisphosphate. ATP + Lipid A disaccharide <=> ADP + 2,3,2'3'-Tetrakis(3-hydroxytetradecanoyl)-D-glucosaminyl-1,6-beta-D-glucosamine 1,4'-bisphosphate (R04657, EC 2.7.1.130). Catalysed by tetraacyldisaccharide 4'-kinase: KI616_12545.
Step 7: 2,3,2'3'-Tetrakis(3-hydroxytetradecanoyl)-D-glucosaminyl-1,6-beta-D-glucosamine 1,4'-bisphosphate => 3-Deoxy-D-manno-octulosonyl-lipid IV(A). 2,3,2'3'-Tetrakis(3-hydroxytetradecanoyl)-D-glucosaminyl-1,6-beta-D-glucosamine 1,4'-bisphosphate + CMP-3-deoxy-D-manno-octulosonate <=> 3-Deoxy-D-manno-octulosonyl-lipid IV(A) + CMP (R04658, EC 2.4.99.12). Catalysed by 3-deoxy-D-manno-octulosonic-acid transferase: KI616_08360.
Step 8: 3-Deoxy-D-manno-octulosonyl-lipid IV(A) => KDO2-lipid IVA. 3-Deoxy-D-manno-octulosonyl-lipid IV(A) + CMP-3-deoxy-D-manno-octulosonate <=> KDO2-lipid IVA + CMP (R05074, EC 2.4.99.13). Catalysed by 3-deoxy-D-manno-octulosonic-acid transferase: KI616_08360.
Step 9: KDO2-lipid IVA => Lauroyl-KDO2-lipid IV(A). Dodecanoyl-[acyl-carrier protein] + KDO2-lipid IVA <=> Lauroyl-KDO2-lipid IV(A) + Acyl-carrier protein (R05146, EC 2.3.1.241). Catalysed by Kdo2-lipid IVA lauroyltransferase/acyltransferase: KI616_06255, KI616_06260.
Step 10: Lauroyl-KDO2-lipid IV(A) => KDO2-lipid A. Reaction R05075. No gene is listed for this step.

Further reactions
- 1-Dephospho-KDO2-lipid A => 1-PEtN-KDO2-lipid A. Phosphatidylethanolamine + 1-Dephospho-KDO2-lipid A <=> Diacylglycerol + 1-PEtN-KDO2-lipid A (R12202, EC 2.7.8.43). Catalysed by lipid A ethanolaminephosphotransferase: KI616_25885.
- 4'-Dephosphorylated 1-PEtN-KDO-lipid A => H. pylori KDO-lipid A. 4'-Dephosphorylated 1-PEtN-KDO-lipid A + H2O <=> H. pylori KDO-lipid A + (R)-3-(Tetradecanoyloxy)hexadecanoic acid (R12204, EC 3.1.1.-). Catalysed by lipid A 3-O-deacylase: KI616_13185.
- KDO2-lipid A => KDO2-lipid A 1-(2-aminoethyl diphosphate). Phosphatidylethanolamine + KDO2-lipid A <=> Diacylglycerol + KDO2-lipid A 1-(2-aminoethyl diphosphate) (R11555, EC 2.7.8.43). Catalysed by lipid A ethanolaminephosphotransferase: KI616_25885.
- KDO2-lipid A 1-(2-aminoethyl diphosphate) => KDO2-lipid A 1,4'-bis(2-aminoethyl diphosphate). Phosphatidylethanolamine + KDO2-lipid A 1-(2-aminoethyl diphosphate) <=> Diacylglycerol + KDO2-lipid A 1,4'-bis(2-aminoethyl diphosphate) (R11557, EC 2.7.8.43). Catalysed by lipid A ethanolaminephosphotransferase: KI616_25885.
- KDO2-lipid A => 3'-O-Deacylated KDO2-lipid A. KDO2-lipid A + H2O <=> 3'-O-Deacylated KDO2-lipid A + (R)-3-(Tetradecanoyloxy)tetradecanoic acid (R12196, EC 3.1.1.-). Catalysed by lipid A 3-O-deacylase: KI616_13185.
- Octadecanoyl-[acyl-carrier protein] + H. pylori KDO2-lipid IVA <=> Stearoyl-KDO2-lipid IVA + Acyl-carrier protein (R12193, EC 2.3.1.-). Catalysed by Kdo2-lipid IVA lauroyltransferase/acyltransferase: KI616_06255, KI616_06260.
- 3-Deoxy-D-manno-octulosonyl-lipid IV(A) + CMP-3-deoxy-D-manno-octulosonate <=> Di[3-deoxy-D-manno-octulosonyl]-lipid IV(A) + CMP (R06285, EC 2.4.99.13). Catalysed by 3-deoxy-D-manno-octulosonic-acid transferase: KI616_08360.

Other genes on the map
- KI616_08350: O-antigen ligase family protein [K02847; EC 2.4.99.26]
